Protein lipoylation via endogenous pathway in Ceratocystis fimbriata CBS 114723

Class: Protein modification. Proteins placed by automatic annotation (unreviewed entries).

Sub-pathway: protein N(6)-(lipoyl)lysine from octanoyl-[acyl-carrier-protein]
Step 2 of 2: lipoyl synthase (EC 2.8.1.8). Genes: CFIMG_006989RA (A0A2C5WTM2)
  [[Fe-S] cluster scaffold protein carrying a second [4Fe-4S](2+) cluster] + N(6)-octanoyl-L-lysyl-[protein] + 2 oxidized [2Fe-2S]-[ferredoxin] + 2 S-adenosyl-L-methionine + 4 H(+) = [[Fe-S] cluster scaffold protein] + N(6)-[(R)-dihydrolipoyl]-L-lysyl-[protein] + 4 Fe(3+) + 2 hydrogen sulfide + 2 5'-deoxyadenosine + 2 L-methionine + 2 reduced [2Fe-2S]-[ferredoxin] [RHEA:16585]
